Tricarboxylic acid cycle in Trueperella pecoris

Class: Carbohydrate metabolism. Proteins placed by automatic annotation (unreviewed entries).

Sub-pathway: (S)-malate from fumarate
Step 1 of 1: fumarate hydratase (EC 4.2.1.2). Genes: fumC (INS88_07235, A0A7M1QT84)
  (S)-malate = fumarate + H2O [RHEA:12460]

Sub-pathway: isocitrate from oxaloacetate
Step 1 of 2: citrate synthase (unknown stereospecificity) (EC 2.3.3.16); citrate (Si)-synthase (EC 2.3.3.1). Genes: INS88_08050 (A0A7M1QTN3)
  oxaloacetate + acetyl-CoA + H2O = citrate + CoA + H(+) [RHEA:16845]
Step 2 of 2: aconitate hydratase (EC 4.2.1.3). Genes: acnA (INS88_04545, A0A7M1QWV3)
  citrate = D-threo-isocitrate [RHEA:10336]

Sub-pathway: succinyl-CoA from 2-oxoglutarate (dehydrogenase route)
Step 1 of 1: dihydrolipoyllysine-residue succinyltransferase (EC 2.3.1.61); oxoglutarate dehydrogenase (succinyl-transferring) (EC 1.2.4.2). Genes: INS88_02440 (A0A7M1QW41)
  N(6)-[(R)-dihydrolipoyl]-L-lysyl-[protein] + succinyl-CoA = N(6)-[(R)-S(8)-succinyldihydrolipoyl]-L-lysyl-[protein] + CoA [RHEA:15213]
  N(6)-[(R)-lipoyl]-L-lysyl-[protein] + 2-oxoglutarate + H(+) = N(6)-[(R)-S(8)-succinyldihydrolipoyl]-L-lysyl-[protein] + CO2 [RHEA:12188]

Sub-pathway: succinate from succinyl-CoA (ligase route)
Step 1 of 1: succinate--CoA ligase (ADP-forming) (EC 6.2.1.5); succinate--CoA ligase (GDP-forming) (EC 6.2.1.4). Genes: sucC (INS88_07165, A0A7M1QSD0), sucD (INS88_07160, A0A7M1QTD1)
  succinate + ATP + CoA = succinyl-CoA + ADP + phosphate [RHEA:17661]
  GTP + succinate + CoA = succinyl-CoA + GDP + phosphate [RHEA:22120]
